Organism: Brachypodium distachyon
Source: MapMan bin assignment (PLAZA 5.0)

Genes assigned to this bin (1):
- LOC100830061 (cyclin-H1-1)

MapMan bin: Cell cycle organisation > cell cycle control > cyclin-dependent regulation > cyclin activities > cyclin (CYCH)
Identifier: 13.1.1.1.5
Parent bin: Cell cycle organisation > cell cycle control > cyclin-dependent regulation > cyclin activities
